L-proline biosynthesis in Lentilactobacillus kefiri

Class: Amino-acid biosynthesis. Proteins placed by automatic annotation (unreviewed entries).

Sub-pathway: L-glutamate 5-semialdehyde from L-glutamate
Step 2 of 2: glutamate-5-semialdehyde dehydrogenase (EC 1.2.1.41). Genes: proA (LKE01_02870, A0A511DT44)
  L-glutamate 5-semialdehyde + phosphate + NADP(+) = L-glutamyl 5-phosphate + NADPH + H(+) [RHEA:19541]

Sub-pathway: L-proline from L-glutamate 5-semialdehyde
Step 1 of 1: pyrroline-5-carboxylate reductase (EC 1.5.1.2). Genes: proC (LKE01_10970, A0A511DVJ1)
  L-proline + NAD(+) = (S)-1-pyrroline-5-carboxylate + NADH + 2 H(+) [RHEA:14105]
  L-proline + NADP(+) = (S)-1-pyrroline-5-carboxylate + NADPH + 2 H(+) [RHEA:14109]
